Hydrogen sulfide biosynthesis in Sphingopyxis lindanitolerans

Class: Sulfur metabolism. Proteins placed by automatic annotation (unreviewed entries).

Sub-pathway: sulfite from sulfate
Step 1 of 3: sulfate adenylyltransferase (EC 2.7.7.4). Genes: cysD (CVO77_01675, A0A2S8B4R8)
  sulfate + ATP + H(+) = adenosine 5'-phosphosulfate + diphosphate [RHEA:18133]
Step 1 of 3: sulfate adenylyltransferase (EC 2.7.7.4); adenylyl-sulfate kinase (EC 2.7.1.25). Genes: cysN (CVO77_01670, A0A2S8B4L2)
  sulfate + ATP + H(+) = adenosine 5'-phosphosulfate + diphosphate [RHEA:18133]
  adenosine 5'-phosphosulfate + ATP = 3'-phosphoadenylyl sulfate + ADP + H(+) [RHEA:24152]
